# dopa responsive dystonia pathway

Organism: Pan paniscus
Source: Rat Genome Database Pathway Ontology annotations
Evidence codes: ISO sequence orthology

A condition resulting from alterations in the metabolism of tetrahydrobiopterin (BH4), an essential cofactor for the activity of many enzymes. Diet and supplements, such as administration of L-Dopa, may diminish the outcomes of the condition.

Genes annotated directly: ISO from SMPDB (8):
AKR1B1, CBR1, DHFR, GCH1, GCHFR, PTS, QDPR, SPR

Identifier: PW:0002105
Synonyms: dopa responsive dystonia disease pathway
Parent terms: is a dystonia pathway
